Pathway: Fructose and mannose metabolism - Methylorubrum zatmanii
KEGG pathway mza00051
Organism: Methylorubrum zatmanii (Prokaryotes > Bacteria > Alphaproteobacteria > Methylorubrum)
Genes are placed on KEGG's reference pathway by orthology. The organism may not use every step.
Class: Metabolism > Carbohydrate metabolism

GDP-Man biosynthesis, Fru-6P => GDP-Man (module M01000, complete in this genome)
(1) D-Fructose 6-phosphate <=> D-Mannose 6-phosphate. D-Mannose 6-phosphate <=> D-Fructose 6-phosphate (R00772, EC 5.3.1.8). Catalysed by mannose-1-phosphate guanylyltransferase / mannose-6-phosphate isomerase: B2G69_02585, B2G69_05950.
(2) D-Mannose 6-phosphate <=> D-Mannose 1-phosphate (R01818, EC 5.4.2.8). Catalysed by phosphomannomutase / phosphoglucomutase: B2G69_02535.
(3) D-Mannose 1-phosphate => GDP-mannose. GTP + D-Mannose 1-phosphate <=> Diphosphate + GDP-mannose (R00885, EC 2.7.7.13). Catalysed by mannose-1-phosphate guanylyltransferase / mannose-6-phosphate isomerase: B2G69_02585, B2G69_05950.

Further reactions
* GDP-4-dehydro-6-deoxy-D-mannose => GDP-L-fucose. GDP-L-fucose + NADP+ <=> GDP-4-dehydro-6-deoxy-D-mannose + NADPH + H+ (R05692, EC 1.1.1.271). Catalysed by GDP-L-fucose synthase: B2G69_05075.
* D-Fructose => D-Fructose 6-phosphate. ATP + D-Fructose <=> ADP + D-Fructose 6-phosphate (R00760, EC 2.7.1.4). Catalysed by fructokinase: B2G69_19220.
* D-Fructose 1,6-bisphosphate => D-Fructose 6-phosphate. D-Fructose 1,6-bisphosphate + H2O <=> D-Fructose 6-phosphate + Orthophosphate (R00762, EC 3.1.3.11). Catalysed by fructose-1,6-bisphosphatase I: B2G69_11875; fructose-1,6-bisphosphatase II / sedoheptulose-1,7-bisphosphatase: B2G69_17295.
* D-Fructose 1,6-bisphosphate <=> D-Glyceraldehyde 3-phosphate. D-Fructose 1,6-bisphosphate <=> Glycerone phosphate + D-Glyceraldehyde 3-phosphate (R01068, EC 4.1.2.13). Catalysed by fructose-bisphosphate aldolase, class II: B2G69_19460.
* D-Glyceraldehyde 3-phosphate <=> Glycerone phosphate (R01015, EC 5.3.1.1). Catalysed by triosephosphate isomerase (TIM): B2G69_05300.
* D-Fructose 1-phosphate <=> Glycerone phosphate + D-Glyceraldehyde (R02568, EC 4.1.2.13). Catalysed by fructose-bisphosphate aldolase, class II: B2G69_19460.
* D-Mannose => D-Mannose 6-phosphate. Protein N(pi)-phospho-L-histidine + D-Mannose <=> Protein histidine + D-Mannose 6-phosphate (R02630, EC 2.7.1.191). Catalysed by mannose PTS system EIIA component: B2G69_13455.
* 2,4-Diketo-3-deoxy-L-fuconate => (S)-Lactate. 2,4-Diketo-3-deoxy-L-fuconate + H2O <=> (S)-Lactate + Pyruvate (R10691, EC 3.7.1.26). Catalysed by 2,4-didehydro-3-deoxy-L-rhamnonate hydrolase: B2G69_01950.
* L-Fuculose 1-phosphate => (S)-Lactaldehyde + Glycerone phosphate. L-Fuculose 1-phosphate <=> Glycerone phosphate + (S)-Lactaldehyde (R02262, EC 4.1.2.17). Catalysed by L-fuculose-phosphate aldolase: B2G69_05845.

Modules complete in this genome
* GDP-Man biosynthesis, Fru-6P => GDP-Man (M01000)
